L-leucine biosynthesis in Nocardia uniformis

Class: Amino-acid biosynthesis. Proteins placed by automatic annotation (unreviewed entries).

Sub-pathway: L-leucine from 3-methyl-2-oxobutanoate
Step 1 of 4: 2-isopropylmalate synthase (EC 2.3.3.13). Genes: leuA (HLB23_26050, A0A849CBD3)
  3-methyl-2-oxobutanoate + acetyl-CoA + H2O = (2S)-2-isopropylmalate + CoA + H(+) [RHEA:21524]
Step 2 of 4: 3-isopropylmalate dehydratase (EC 4.2.1.33). Genes: leuC (HLB23_22625, A0A849C8C5), leuD (HLB23_22630, A0A849CGL7)
  (2R,3S)-3-isopropylmalate = (2S)-2-isopropylmalate [RHEA:32287]
Step 3 of 4: 3-isopropylmalate dehydrogenase (EC 1.1.1.85). Genes: leuB (HLB23_22585, A0A849C1W0)
  (2R,3S)-3-isopropylmalate + NAD(+) = 4-methyl-2-oxopentanoate + CO2 + NADH [RHEA:32271]
Step 4 of 4: branched-chain-amino-acid transaminase (EC 2.6.1.42). Genes: HLB23_20980 (A0A849C0N8)
  L-isoleucine + 2-oxoglutarate = (S)-3-methyl-2-oxopentanoate + L-glutamate [RHEA:24801]
  L-leucine + 2-oxoglutarate = 4-methyl-2-oxopentanoate + L-glutamate [RHEA:18321]
  L-valine + 2-oxoglutarate = 3-methyl-2-oxobutanoate + L-glutamate [RHEA:24813]
